DTTP biosynthesis in Dendrosporobacter quercicolus

Class: Pyrimidine metabolism. Proteins placed by automatic annotation (unreviewed entries).

Member: thymidylate synthase (FAD) (EC 2.1.1.148). Genes: thyX (SAMN04488502_106160, A0A1G9V3Q5)
  dUMP + (6R)-5,10-methylene-5,6,7,8-tetrahydrofolate + NADPH + H(+) = dTMP + (6S)-5,6,7,8-tetrahydrofolate + NADP(+) [RHEA:29043]
